One subsystem of Chlorella Ohadii GEM (fayazsoleymani/c_ohadii_GEM), a genome-scale metabolic model of Chlorella ohadii: 6 reactions and 2 genes.

- [GP1001] PA(16:0/16:0), prokaryotic + H2O -> [GL0201] DG(16:0/16:0), prokaryotic + phosphate in the chloroplast. phosphatic acid phosphatase, encoded by KAI7843901.1 or KAI7842352.1.
- [GP1001] PA(18:1(9Z)/16:0), prokaryotic + H2O -> [GL0201] DG(18:1(9Z)/16:0), prokaryotic + phosphate in the chloroplast. phosphatic acid phosphatase, encoded by KAI7843901.1 or KAI7842352.1.
- [GP1001] PA(16:0/16:0), prokaryotic + H2O -> [GL0201] DG(16:0/16:0), prokaryotic + phosphate in the chloroplast. phosphatic acid phosphatase, encoded by KAI7843901.1 or KAI7842352.1. Closed in the default model.
- [GP1001] PA(18:1(9Z)/16:0), prokaryotic + H2O -> [GL0201] DG(18:1(9Z)/16:0), prokaryotic + phosphate in the chloroplast. phosphatic acid phosphatase, encoded by KAI7843901.1 or KAI7842352.1. Closed in the default model.
- H2O + PA-32_0 -> phosphate + DGp-32_0 in the mitochondrion. phosphatic acid phosphatase_mitochondrion, encoded by KAI7843901.1. Closed in the default model.
- H2O + PAp-34_1 -> phosphate + DGp-34_1 in the mitochondrion. phosphatic acid phosphatase_mitochondrion, encoded by KAI7843901.1. Closed in the default model.

Subsystem: diacylglycerol synthesis, chloroplast